Organism: Novosphingobium chloroacetimidivorans. Proteins placed by automatic annotation (unreviewed entries).

Member: glucose-1-phosphate adenylyltransferase (EC 2.7.7.27). Genes: glgC (HNO88_000968, A0A7W7K7H0)
  alpha-D-glucose 1-phosphate + ATP + H(+) = ADP-alpha-D-glucose + diphosphate [RHEA:12120]
Member: starch synthase (EC 2.4.1.21). Genes: glgA (HNO88_000967, A0A7W7K844)
  [(1->4)-alpha-D-glucosyl](n) + ADP-alpha-D-glucose = [(1->4)-alpha-D-glucosyl](n+1) + ADP + H(+) [RHEA:18189]
Other members. Genes: glgB (HNO88_000969, A0A7W7K8V1)

Pathway: glycogen biosynthesis (glycan biosynthesis) in Novosphingobium chloroacetimidivorans.
